A KEGG organism pathway
Organism: Kosakonia sp. MUSA4 (Prokaryotes > Bacteria > Enterobacteria > Kosakonia)
The steps and any description are KEGG's general ones. This genome's genes are matched to them by orthology.

Reaction sequence 1:
Step 1: L-Valine <=> 3-Methyl-2-oxobutanoic acid. L-Valine + 2-Oxoglutarate <=> 3-Methyl-2-oxobutanoic acid + L-Glutamate (R01214, EC 2.6.1.42). Catalysed by branched-chain amino acid aminotransferase: C0557_27135.
Step 2: 3-Methyl-2-oxobutanoic acid => 2-Dehydropantoate. 5,10-Methylenetetrahydrofolate + 3-Methyl-2-oxobutanoic acid + H2O <=> Tetrahydrofolate + 2-Dehydropantoate (R01226, EC 2.1.2.11). Catalysed by 3-methyl-2-oxobutanoate hydroxymethyltransferase: panB (C0557_03325).
Step 3: 2-Dehydropantoate <=> (R)-Pantoate. (R)-Pantoate + NADP+ <=> 2-Dehydropantoate + NADPH + H+ (R02472, EC 1.1.1.169). Catalysed by 2-dehydropantoate 2-reductase: C0557_04495, C0557_05115, C0557_21260.
Step 4: New starting compound: L-Aspartate => beta-Alanine. L-Aspartate <=> beta-Alanine + CO2 (R00489, EC 4.1.1.11). Catalysed by aspartate 1-decarboxylase: panD (C0557_03315).
Step 5: (R)-Pantoate + beta-Alanine => Pantothenate. ATP + (R)-Pantoate + beta-Alanine <=> AMP + Diphosphate + Pantothenate (R02473, EC 6.3.2.1). Catalysed by pantoate--beta-alanine ligase: C0557_03320.

Reaction sequence 2:
Step 1: Pantothenate => D-4'-Phosphopantothenate. ATP + Pantothenate <=> ADP + D-4'-Phosphopantothenate (R03018, EC 2.7.1.33). Catalysed by type I pantothenate kinase: C0557_27545.
Step 2: D-4'-Phosphopantothenate => (R)-4'-Phosphopantothenoyl-L-cysteine. CTP + D-4'-Phosphopantothenate + L-Cysteine <=> CMP + Diphosphate + (R)-4'-Phosphopantothenoyl-L-cysteine (R04231, EC 6.3.2.5). Catalysed by phosphopantothenoylcysteine decarboxylase / phosphopantothenate---cysteine ligase: coaBC (C0557_25680).
Step 3: (R)-4'-Phosphopantothenoyl-L-cysteine => Pantetheine 4'-phosphate. (R)-4'-Phosphopantothenoyl-L-cysteine <=> Pantetheine 4'-phosphate + CO2 (R03269, EC 4.1.1.36). Catalysed by phosphopantothenoylcysteine decarboxylase / phosphopantothenate---cysteine ligase: coaBC.
Step 4: Pantetheine 4'-phosphate <=> Dephospho-CoA. ATP + Pantetheine 4'-phosphate <=> Diphosphate + Dephospho-CoA (R03035, EC 2.7.7.3). Catalysed by pantetheine-phosphate adenylyltransferase: C0557_25655.
Step 5: Dephospho-CoA => CoA. ATP + Dephospho-CoA <=> ADP + CoA (R00130, EC 2.7.1.24). Catalysed by dephospho-CoA kinase: C0557_03170.

Reaction sequence 3:
Step 1: Uracil <=> 5,6-Dihydrouracil. 5,6-Dihydrouracil + NAD+ <=> Uracil + NADH + H+ (R00977, EC 1.3.1.1). Catalysed by dihydropyrimidine dehydrogenase (NAD+) subunit PreT: C0557_06225; dihydropyrimidine dehydrogenase (NAD+) subunit PreA: C0557_06220.
Step 2: 5,6-Dihydrouracil => 3-Ureidopropionate. 5,6-Dihydrouracil + H2O <=> 3-Ureidopropionate (R02269, EC 3.5.2.2). Catalysed by dihydropyrimidinase: hydA (C0557_06215).
Step 3: 3-Ureidopropionate => beta-Alanine. 3-Ureidopropionate + H2O <=> beta-Alanine + CO2 + Ammonia (R00905, EC 3.5.1.6). Catalysed by beta-ureidopropionase / N-carbamoyl-L-amino-acid hydrolase: C0557_06210, C0557_18130.
Step 4: New starting compound: Thymine => (R)-5,6-Dihydrothymine. (R)-5,6-Dihydrothymine + NAD+ <=> Thymine + NADH + H+ (R11026, EC 1.3.1.1). Catalysed by dihydropyrimidine dehydrogenase (NAD+) subunit PreT: C0557_06225; dihydropyrimidine dehydrogenase (NAD+) subunit PreA: C0557_06220.
Step 5: (R)-5,6-Dihydrothymine => (R)-3-Ureidoisobutyrate. (R)-5,6-Dihydrothymine + H2O <=> (R)-3-Ureidoisobutyrate (R03055, EC 3.5.2.2). Catalysed by dihydropyrimidinase: hydA.
Step 6: (R)-3-Ureidoisobutyrate => (R)-3-Amino-2-methylpropanoate. (R)-3-Ureidoisobutyrate + H2O <=> (R)-3-Amino-2-methylpropanoate + CO2 + Ammonia (R04666, EC 3.5.1.6). Catalysed by beta-ureidopropionase / N-carbamoyl-L-amino-acid hydrolase: C0557_06210, C0557_18130.

Further reactions:
* 3-Aminopropanal => beta-Alanine. 3-Aminopropanal + NAD+ + H2O <=> beta-Alanine + NADH + H+ (R00904, EC 1.2.1.3). Catalysed by aldehyde dehydrogenase (NAD+): C0557_11480.
* Pantetheine 4'-phosphate <=> Dephospho-CoA. Dephospho-CoA + H2O <=> Pantetheine 4'-phosphate + AMP (R03036, EC 3.6.1.9). Catalysed by nucleoside triphosphate diphosphatase: C0557_03805.
* CoA + Apo-[acyl-carrier protein] => Acyl-carrier protein + Adenosine 3',5'-bisphosphate. CoA + Apo-[acyl-carrier protein] <=> Adenosine 3',5'-bisphosphate + Acyl-carrier protein (R01625, EC 2.7.8.7). Catalysed by holo-[acyl-carrier protein] synthase: acpS (C0557_02080), acpS (C0557_18885).
* Acyl-carrier protein => Pantetheine 4'-phosphate + Apo-[acyl-carrier protein]. Acyl-carrier protein + H2O <=> Pantetheine 4'-phosphate + Apo-[acyl-carrier protein] (R01623, EC 3.1.4.14). Catalysed by acyl carrier protein phosphodiesterase: C0557_04920.
* Pyruvate => (S)-2-Acetolactate. (S)-2-Acetolactate + CO2 <=> 2 Pyruvate (R00226, EC 2.2.1.6). Catalysed by acetolactate synthase I/II/III large subunit: C0557_03050, alsS (C0557_22505), ilvB (C0557_26030), C0557_27125; acetolactate synthase I/III small subunit: C0557_03055, C0557_26025; acetolactate synthase II small subunit: C0557_27130.
* (S)-2-Acetolactate => (R)-2,3-Dihydroxy-3-methylbutanoate. (R)-2,3-Dihydroxy-3-methylbutanoate + NADP+ <=> (S)-2-Acetolactate + NADPH + H+ (R04439, EC 1.1.1.86). Catalysed by ketol-acid reductoisomerase: C0557_27155.
* (R)-2,3-Dihydroxy-3-methylbutanoate => 3-Methyl-2-oxobutanoic acid. (R)-2,3-Dihydroxy-3-methylbutanoate <=> 3-Methyl-2-oxobutanoic acid + H2O (R04441, EC 4.2.1.9). Catalysed by dihydroxy-acid dehydratase: C0557_27140.
* Pantetheine => Pantetheine 4'-phosphate. ATP + Pantetheine <=> ADP + Pantetheine 4'-phosphate (R02971, EC 2.7.1.33). Catalysed by type I pantothenate kinase: C0557_27545.
* N-((R)-Pantothenoyl)-L-cysteine => (R)-4'-Phosphopantothenoyl-L-cysteine. ATP + N-((R)-Pantothenoyl)-L-cysteine <=> ADP + (R)-4'-Phosphopantothenoyl-L-cysteine (R04391, EC 2.7.1.33). Catalysed by type I pantothenate kinase: C0557_27545.

This pathway is Pantothenate and CoA biosynthesis - Kosakonia sp. MUSA4.
KEGG pathway kou00770
Class: Metabolism > Metabolism of cofactors and vitamins

Modules complete in this genome:
* Valine/isoleucine biosynthesis, pyruvate => valine / 2-oxobutanoate => isoleucine (M00019)
* Pyrimidine degradation, uracil => beta-alanine, thymine => 3-aminoisobutanoate (M00046)
* Pantothenate biosynthesis, valine/L-aspartate => pantothenate (M00119)
* Coenzyme A biosynthesis, pantothenate => CoA (M00120)
